MapMan bin: RNA biosynthesis > RNA polymerase II-dependent transcription > transcription initiation > TFIIf basal transcription factor heterodimer
Species: Carpinus fangiana
Database: MapMan bin assignment (PLAZA 5.0)
Identifier: 15.3.3.4
Parent bin: RNA biosynthesis > RNA polymerase II-dependent transcription > transcription initiation
Child terms with annotated genes: RNA biosynthesis > RNA polymerase II-dependent transcription > transcription initiation > TFIIf basal transcription factor heterodimer > subunit alpha (1); RNA biosynthesis > RNA polymerase II-dependent transcription > transcription initiation > TFIIf basal transcription factor heterodimer > subunit beta (3)

RNA biosynthesis > RNA polymerase II-dependent transcription > transcription initiation > TFIIf basal transcription factor heterodimer > subunit alpha (1):
Cfa000110

RNA biosynthesis > RNA polymerase II-dependent transcription > transcription initiation > TFIIf basal transcription factor heterodimer > subunit beta (3):
- Cfa001605
- Cfa013895
- Cfa024374
